One subsystem of AGORA2 Anaerostipes hadrus ERR2221197, a genome-scale metabolic model of Anaerostipes hadrus ERR2221197, version 2.01: 10 reactions and 9 genes.

- apoprotein + CoA → acyl carrier protein + H+ + adenosine 3,5-bismonophosphate(4-) in the cytosol. acyl-carrier protein synthase (EC 2.7.8.7), encoded by ERR2221197.contigs.RAST.CDS.1177.
- 3-methyl-2-oxobutanoate + H2O + 5,10-Methylenetetrahydrofolate → 2-Dehydropantoate + 5,6,7,8-Tetrahydrofolate in the cytosol. 3-methyl-2-oxobutanoate hydroxymethyltransferase (EC 2.1.2.11), encoded by ERR2221197.contigs.RAST.CDS.579.
- 2-Dehydropantoate + H+ + NADPH ⇌ NADP+ + (R)-Pantoate in the cytosol. 2 dehydropantoate 2 reductase (EC 1.1.1.169), encoded by ERR2221197.contigs.RAST.CDS.1246 or ERR2221197.contigs.RAST.CDS.2159.
- beta-alanine + ATP + (R)-Pantoate → AMP + H+ + (R)-Pantothenate + Diphosphate in the cytosol. pantothenate synthase (EC 6.3.2.1), encoded by ERR2221197.contigs.RAST.CDS.580.
- ATP + (R)-Pantothenate → D-4-Phosphopantothenate + ADP + H+ in the cytosol. Pantothenate Kinase (EC 2.7.1.33), encoded by ERR2221197.contigs.RAST.CDS.676.
- D-4-Phosphopantothenate + ATP + L-cysteine → N-((R)-4-Phosphopantothenoyl)-L-cysteine + AMP + H+ + Diphosphate in the cytosol. Phosphopantothenate-Cysteine Ligase (EC 6.3.2.-, 6.3.2.5), encoded by ERR2221197.contigs.RAST.CDS.582.
- N-((R)-4-Phosphopantothenoyl)-L-cysteine + H+ → CO2 + Pantetheine 4-phosphate in the cytosol. Phosphopantothenoylcysteine Decarboxylase (EC 4.1.1.36), encoded by ERR2221197.contigs.RAST.CDS.582 and ERR2221197.contigs.RAST.CDS.582.
- ATP + H+ + Pantetheine 4-phosphate → Dephospho-CoA + Diphosphate in the cytosol. Phosphopantetheine Adenylyltransferase (Ec 2.7.7.3), encoded by ERR2221197.contigs.RAST.CDS.851.
- ATP + Dephospho-CoA → ADP + CoA + H+ in the cytosol. Dephospho Coenzyme A Kinase (EC 2.7.1.24), encoded by ERR2221197.contigs.RAST.CDS.162.
- D-4-Phosphopantothenate + CTP + L-cysteine → N-((R)-4-Phosphopantothenoyl)-L-cysteine + CMP + H+ + Diphosphate in the cytosol. (R)-4-Phosphopantothenate:L-Cysteine Ligase Ec:6.3.2.5, encoded by ERR2221197.contigs.RAST.CDS.582.

Genes: ERR2221197.contigs.RAST.CDS.1177, ERR2221197.contigs.RAST.CDS.162, ERR2221197.contigs.RAST.CDS.1246, ERR2221197.contigs.RAST.CDS.2159, ERR2221197.contigs.RAST.CDS.579, ERR2221197.contigs.RAST.CDS.580, ERR2221197.contigs.RAST.CDS.676, ERR2221197.contigs.RAST.CDS.582, ERR2221197.contigs.RAST.CDS.851

Subsystem: CoA synthesis